Vancomycin resistance - Simiaoa sunii
KEGG pathway ssun01502
Organism: Simiaoa sunii (Prokaryotes > Bacteria > Clostridia > Simiaoa)
Genes are placed on KEGG's reference pathway by orthology. The organism may not use every step.
Class: Human Diseases > Drug resistance: antimicrobial

[Genes]
- H9Q77_03160: M15 family metallopeptidase [K08641; EC 3.4.13.22]
- H9Q77_03240: D-alanine--D-alanine ligase [K01921; EC 6.3.2.4]
- alr (H9Q77_07795): alanine racemase [K01775; EC 5.1.1.1]
- H9Q77_03235: UDP-N-acetylmuramoyl-tripeptide--D-alanyl-D-alanine ligase [K01929; EC 6.3.2.10]
- H9Q77_04325: phospho-N-acetylmuramoyl-pentapeptide-transferase [K01000; EC 2.7.8.13]
- H9Q77_15580: undecaprenyldiphospho-muramoylpentapeptide beta-N-acetylglucosaminyltransferase [K02563; EC 2.4.1.227]
- H9Q77_09340: M15 family metallopeptidase [K07260; EC 3.4.17.14]
